Tricarboxylic acid cycle in Oryza rufipogon

Class: Carbohydrate metabolism. Proteins placed by automatic annotation (unreviewed entries).

Sub-pathway: succinate from succinyl-CoA (ligase route)
Step 1 of 1: succinate--CoA ligase (ADP-forming) (EC 6.2.1.5). Genes: ORUFI02G25840 (A0A0E0NHX7), ORUFI07G20560 (A0A0E0QA99)
  succinate + ATP + CoA = succinyl-CoA + ADP + phosphate [RHEA:17661]

Sub-pathway: fumarate from succinate (eukaryal route)
Step 1 of 1: succinate dehydrogenase (EC 1.3.5.1). Genes: ORUFI07G02090 (A0A0E0Q3S1), ORUFI08G01450 (A0A0E0QDQ3)
  a quinone + succinate = fumarate + a quinol [RHEA:40523]

Not placed at a step:
Other members. Genes: ORUFI09G08470 (A0A0E0QQJ9)
